Path2Models BMID000000142292: One carbon pool by folate
Organism: beta proteobacterium CB
23 reactions and 13 genes.
The model assigns no subsystems; reactions are grouped by the KEGG pathway of their KEGG reaction, so a group may be only a fragment of its pathway. Arrows are two-way because the pipeline did not curate directions.

- (6R)-5,10-methylenetetrahydrofolate + dUMP <-> dTMP + dihydrofolate(2-) in the intracellular. 5,10-Methylenetetrahydrofolate:dUMP C-methyltransferase (EC 2.1.1.45), encoded by D521_1446. KEGG R02101.
- H(+) + NADH(2-) + dihydrofolate(2-) <-> (6S)-5,6,7,8-tetrahydrofolate + NAD(+) in the intracellular. 5,6,7,8-tetrahydrofolate:NAD+ oxidoreductase (EC 1.5.1.3), encoded by D521_1447. KEGG R00936.
- H(+) + NADH(2-) + folate <-> dihydrofolate(2-) + NAD(+) in the intracellular. dihydrofolate:NAD+ oxidoreductase (EC 1.5.1.3), encoded by D521_1447. KEGG R02235.
- H(+) + dihydrofolate(2-) + NADPH <-> NADP(+) + (6S)-5,6,7,8-tetrahydrofolate in the intracellular. 5,6,7,8-tetrahydrofolate:NADP+ oxidoreductase (EC 1.5.1.3), encoded by D521_1447. KEGG R00939.
- H(+) + NADPH + folate <-> dihydrofolate(2-) + NADP(+) in the intracellular. dihydrofolate:NADP+ oxidoreductase (EC 1.5.1.3), encoded by D521_1447. KEGG R02236.
- H(+) + (6R)-5,10-methylenetetrahydrofolate + NADPH <-> 5-methyltetrahydrofolate(2-) + NADP(+) in the intracellular. 5-methyltetrahydrofolate:NADP+ oxidoreductase (EC 1.5.1.20, 1.7.99.5), encoded by D521_2003. KEGG R01224.
- L-methionine zwitterion + (6S)-5,6,7,8-tetrahydrofolate <-> homocysteine zwitterion + 5-methyltetrahydrofolate(2-) in the intracellular. 5-Methyltetrahydrofolate:L-homocysteine S-methyltransferase (EC 2.1.1.13, 2.1.1.14), encoded by D521_1977 or D521_1978. KEGG R00946.
- H(+) + NADH(2-) + (6R)-5,10-methylenetetrahydrofolate <-> 5-methyltetrahydrofolate(2-) + NAD(+) in the intracellular. 5-methyltetrahydrofolate:NAD+ oxidoreductase (EC 1.5.1.20), encoded by D521_2003. KEGG R07168.
- 2 H(+) + 2 reduced ferredoxin + (6R)-5,10-methylenetetrahydrofolate <-> 2 oxidized ferredoxin + 5-methyltetrahydrofolate(2-) in the intracellular. 5-methyltetrahydrofolate:ferredoxin oxidoreductase (EC 1.5.7.1), encoded by D521_2003. KEGG R01217.
- 2 H(+) + 2 NADH(2-) + folate <-> (6S)-5,6,7,8-tetrahydrofolate + 2 NAD(+) in the intracellular. 5,6,7,8-tetrahydrofolate:NAD+ oxidoreductase (EC 1.5.1.3), encoded by D521_1447. KEGG R00937.
- (6R)-5,10-methylenetetrahydrofolate + NAD(+) <-> NADH(2-) + (6R)-5,10-methenyltetrahydrofolate in the intracellular. 5,10-methylenetetrahydrofolate:NAD+ oxidoreductase (EC 1.5.1.15, 1.5.1.5), encoded by D521_1039. KEGG R01218.
- H2O + N(1)-(5-phospho-D-ribosyl)glycinamide(1-) + (6R)-5,10-methenyltetrahydrofolate <-> 2 H(+) + N(2)-formyl-N(1)-(5-phospho-D-ribosyl)glycinamide(2-) + (6S)-5,6,7,8-tetrahydrofolate in the intracellular. R04326 (EC 2.1.2.2), encoded by D521_1723. KEGG R04326.
- H(+) + N(2)-formyl-N(1)-(5-phospho-D-ribosyl)glycinamide(2-) + (6S)-5,6,7,8-tetrahydrofolate <-> 10-formyltetrahydrofolate(2-) + N(1)-(5-phospho-D-ribosyl)glycinamide(1-) in the intracellular. 10-Formyltetrahydrofolate:5'-phosphoribosylglycinamide formyltransferase (EC 2.1.2.2), encoded by D521_1723 or D521_1871. KEGG R04325.
- 10-formyltetrahydrofolate(2-) + 5-amino-1-(5-phospho-D-ribosyl)imidazole-4-carboxamide(2-) <-> 5-formamido-1-(5-phospho-D-ribosyl)imidazole-4-carboxamide(2-) + (6S)-5,6,7,8-tetrahydrofolate in the intracellular. 10-Formyltetrahydrofolate:5'-phosphoribosyl-5-amino-4-imidazolecarboxamide formyltransferase (EC 2.1.2.3), encoded by D521_1871 or D521_1723. KEGG R04560.
- (6R)-5,10-methylenetetrahydrofolate + H2O + glycine <-> L-serine + (6S)-5,6,7,8-tetrahydrofolate in the intracellular. 5,10-Methylenetetrahydrofolate:glycine hydroxymethyltransferase (EC 2.1.2.1), encoded by D521_0281. KEGG R00945.
- H2O + 10-formyltetrahydrofolate(2-) <-> H(+) + formate + (6S)-5,6,7,8-tetrahydrofolate in the intracellular. 10-Formyltetrahydrofolate amidohydrolase (EC 3.5.1.10), encoded by D521_0679. KEGG R00944.
- ATP + formate + (6S)-5,6,7,8-tetrahydrofolate <-> 10-formyltetrahydrofolate(2-) + ADP + phosphate in the intracellular. Formate:tetrahydrofolate ligase (ADP-forming) (EC 3.5.4.9, 6.3.4.3), encoded by D521_1723 or D521_1871. KEGG R00943.
- H2O + (6R)-5,10-methenyltetrahydrofolate <-> H(+) + 10-formyltetrahydrofolate(2-) in the intracellular. 5,10-Methenyltetrahydrofolate 5-hydrolase (decyclizing) (EC 3.5.4.9, 6.3.4.3), encoded by D521_1039. KEGG R01655.
- (6S)-5,6,7,8-tetrahydrofolate + N-formylmethionyl-tRNA(fMet) <-> 10-formyltetrahydrofolate(2-) + Met-tRNA(Met) in the intracellular. 10-Formyltetrahydrofolate:L-methionyl-tRNA N-formyltransferase (EC 2.1.2.9), encoded by D521_0510 or D521_1390 or D521_2109. KEGG R03940.
- 2 H(+) + 2 NADPH + folate <-> 2 NADP(+) + (6S)-5,6,7,8-tetrahydrofolate in the intracellular. 5,6,7,8-tetrahydrofolate:NADP+ oxidoreductase (EC 1.5.1.3), encoded by D521_1447. KEGG R00940.
- (6R)-5,10-methylenetetrahydrofolate + NADP(+) <-> (6R)-5,10-methenyltetrahydrofolate + NADPH in the intracellular. 5,10-methylenetetrahydrofolate:NADP+ oxidoreductase (EC 1.5.1.5), encoded by D521_1039. KEGG R01220.
- D-alanine zwitterion + (6R)-5,10-methylenetetrahydrofolate + H2O <-> 2-methylserine zwitterion + (6S)-5,6,7,8-tetrahydrofolate in the intracellular. 5,10-Methylenetetrahydrofolate:D-alanine 2-hydroxymethyltransferase (EC 2.1.2.7), encoded by D521_0281. KEGG R01225.
- NH4(+) + dihydrolipoylprotein + (6R)-5,10-methylenetetrahydrofolate <-> (6S)-5,6,7,8-tetrahydrofolate + S(8)-aminomethyldihydrolipoylprotein in the intracellular. S-aminomethyldihydrolipoylprotein:(6S)-tetrahydrofolate aminomethyltransferase (ammonia-forming) (EC 2.1.2.10), encoded by D521_0281. KEGG R04125.